Pentose phosphate pathway in Candidatus Uzinura diaspidicola str. ASNER
Subsystem of Path2Models BMID000000142742, a genome-scale metabolic model of Candidatus Uzinura diaspidicola str. ASNER. It holds 4 reactions and 4 genes.
The model assigns no subsystems; reactions are grouped by the KEGG pathway of their KEGG reaction, so a group may be only a fragment of its pathway. Arrows are two-way because the pipeline did not curate directions.

reaction | equation | compartment | EC | gene rule | PMID
ATP:D-ribose-5-phosphate diphosphotransferase | H(+) + AMP + 5-phosphoribosyl diphosphate <=> ATP + D-ribose 5-phosphate | intracellular | 2.7.6.1 | ASNER_072 | -
Sedoheptulose-7-phosphate:D-glyceraldehyde-3-phosphate glycolaldehyde transferase | sedoheptulose 7-phosphate(2-) + D-glyceraldehyde 3-phosphate <=> D-xylulose 5-phosphate(2-) + D-ribose 5-phosphate | intracellular | 2.2.1.1 | ASNER_134 or ASNER_135 | -
D-Ribulose-5-phosphate 3-epimerase | D-xylulose 5-phosphate(2-) <=> D-ribulose 5-phosphate(2-) | intracellular | 5.1.3.1 | ASNER_202 | -
D-Fructose 6-phosphate:D-glyceraldehyde-3-phosphate glycolaldehyde transferase | D-xylulose 5-phosphate(2-) + D-erythrose 4-phosphate(2-) <=> D-glyceraldehyde 3-phosphate + beta-D-fructofuranose 6-phosphate(2-) | intracellular | 2.2.1.1 | ASNER_134 or ASNER_135 | -

Genes: ASNER_072, ASNER_134, ASNER_135, ASNER_202